Organism: Photobacterium galatheae. Proteins placed by automatic annotation (unreviewed entries).

Sub-pathway: CoA from (R)-pantothenate
Step 1 of 5: pantothenate kinase (EC 2.7.1.33). Genes: coaA (EA58_21375, A0A066RKM8)
  (R)-pantothenate + ATP = (R)-4'-phosphopantothenate + ADP + H(+) [RHEA:16373]
Step 3 of 5: phosphopantothenoylcysteine decarboxylase (EC 4.1.1.36); phosphopantothenate--cysteine ligase (CTP) (EC 6.3.2.5). Genes: coaBC (EA58_16305, A0A066RJV0)
  N-[(R)-4-phosphopantothenoyl]-L-cysteine + H(+) = (R)-4'-phosphopantetheine + CO2 [RHEA:16793]
  (R)-4'-phosphopantothenate + L-cysteine + CTP = N-[(R)-4-phosphopantothenoyl]-L-cysteine + CMP + diphosphate + H(+) [RHEA:19397]
Step 4 of 5: pantetheine-phosphate adenylyltransferase (EC 2.7.7.3). Genes: coaD (EA58_16270, A0A066RTJ1)
  (R)-4'-phosphopantetheine + ATP + H(+) = 3'-dephospho-CoA + diphosphate [RHEA:19801]
Step 5 of 5: dephospho-CoA kinase (EC 2.7.1.24). Genes: coaE (EA58_04995, A0A066RZC7)
  3'-dephospho-CoA + ATP = ADP + CoA + H(+) [RHEA:18245]

Pathway: coenzyme A biosynthesis (cofactor biosynthesis) in Photobacterium galatheae.
